Pathway: Sphingolipid metabolism - Maniola jurtina (meadow brown)
KEGG pathway mju00600
Organism: Maniola jurtina (meadow brown) (Eukaryotes > Animals > Insects > Lepidoptera)
The steps and any description are KEGG's general ones. This genome's genes are matched to them by orthology.
Class: Metabolism > Lipid metabolism

[Sphingosine biosynthesis (module M00099, complete in this genome)]
Step 1: Palmitoyl-CoA => 3-Dehydrosphinganine. Palmitoyl-CoA + L-Serine <=> 3-Dehydrosphinganine + CoA + CO2 (R01281, EC 2.3.1.50). Catalysed by serine palmitoyltransferase: Spt-I (123868372), lace (123869845).
Step 2: 3-Dehydrosphinganine => Sphinganine. Sphinganine + NADP+ <=> 3-Dehydrosphinganine + NADPH + H+ (R02978, EC 1.1.1.102). Catalysed by 3-dehydrosphinganine reductase: Kdsr (123870533).
Step 3: Sphinganine => Dihydroceramide. Acyl-CoA + Sphinganine <=> CoA + Dihydroceramide (R06517, EC 2.3.1.291). Catalysed by sphingoid base N-palmitoyltransferase: 123871131, 123871132.
Step 4: Dihydroceramide => N-Acylsphingosine. Dihydroceramide + 2 Ferrocytochrome b5 + Oxygen + 2 H+ <=> N-Acylsphingosine + 2 Ferricytochrome b5 + 2 H2O (R06519, EC 1.14.19.17). Catalysed by sphingolipid 4-desaturase/C4-monooxygenase: ifc (123871154).
Step 5: N-Acylsphingosine => Sphingosine. N-Acylsphingosine + H2O <=> Fatty acid + Sphingosine (R01494, EC 3.5.1.23). Catalysed by alkaline ceramidase: bwa (123875749); neutral ceramidase: 123869382, CDase (123869785).

[Sphingosine degradation (module M00100, complete in this genome)]
Step 1: Sphingosine => Sphingosine 1-phosphate. Sphingosine + ATP <=> Sphingosine 1-phosphate + ADP (R01926, EC 2.7.1.91). Catalysed by sphingosine kinase: 123868191.
Step 2: Sphingosine 1-phosphate => Ethanolamine phosphate. Sphingosine 1-phosphate <=> Ethanolamine phosphate + Hexadecenal (R06516, EC 4.1.2.27). Catalysed by sphinganine-1-phosphate aldolase: Sply (123867347).

[Further reactions]
- N-Acylsphingosine => Glucosylceramide. UDP-glucose + N-Acylsphingosine <=> UDP + Glucosylceramide (R01497, EC 2.4.1.80). Catalysed by ceramide glucosyltransferase: GlcT (123865207).
- Dihydroceramide => Sphinganine. Dihydroceramide + H2O <=> Fatty acid + Sphinganine (R06518, EC 3.5.1.23). Catalysed by neutral ceramidase: 123869382, CDase.
- Sphinganine => Sphinganine 1-phosphate. ATP + Sphinganine <=> ADP + Sphinganine 1-phosphate (R02976, EC 2.7.1.91). Catalysed by sphingosine kinase: 123868191.
- Sphinganine 1-phosphate => Ethanolamine phosphate. Sphinganine 1-phosphate <=> Ethanolamine phosphate + Hexadecanal (R02464, EC 4.1.2.27). Catalysed by sphinganine-1-phosphate aldolase: Sply.
- Sphinganine 1-phosphate => Sphinganine. Sphinganine 1-phosphate + H2O <=> Sphinganine + Orthophosphate (R06520, EC 3.1.3.4). Catalysed by phospholipid phosphatase: 123875747, 123875751, 123875756, 123876012, 123876013, 123876014; sphingosine-1-phosphate phosphatase 1: 123869851.
- Phytoceramide => Phytosphingosine. Phytoceramide + H2O <=> Fatty acid + Phytosphingosine (R06528, EC 3.5.1.23). Catalysed by neutral ceramidase: 123869382, CDase.
- Ceramide 1-phosphate => N-Acylsphingosine. Ceramide 1-phosphate + H2O <=> N-Acylsphingosine + Orthophosphate (R06522, EC 3.1.3.4). Catalysed by phospholipid phosphatase: 123875747, 123875751, 123875756, 123876012, 123876013, 123876014; sphingosine-1-phosphate phosphatase 1: 123869851.
- N-Acylsphingosine => Ceramide phosphoethanolamine. CDP-ethanolamine + N-Acylsphingosine <=> CMP + Ceramide phosphoethanolamine (R01503, EC 2.7.8.48). Catalysed by ceramide phosphoethanolamine synthase: Cpes (123878129).
- Sphingomyelin => N-Acylsphingosine. Sphingomyelin + H2O <=> N-Acylsphingosine + Choline phosphate (R02541, EC 3.1.4.12). Catalysed by sphingomyelin phosphodiesterase: 123872598; sphingomyelin phosphodiesterase 2: nSMase (123866295); sphingomyelin phosphodiesterase 4: 123879251.
- N-Acylsphingosine <=> Sphingomyelin. N-Acylsphingosine + Phosphatidylcholine <=> Sphingomyelin + 1,2-Diacyl-sn-glycerol (R08969, EC 2.7.8.27). Catalysed by sphingomyelin synthase / ceramide phosphoethanolamine synthase / phosphatidylethanolamine phospholipase C: 123865960.
- N-Acylsphingosine => Ceramide phosphoethanolamine. Phosphatidylethanolamine + N-Acylsphingosine <=> Ceramide phosphoethanolamine + 1,2-Diacyl-sn-glycerol (R13541, EC 2.7.8.48). Catalysed by sphingomyelin synthase / ceramide phosphoethanolamine synthase / phosphatidylethanolamine phospholipase C: 123865960; ceramide phosphoethanolamine synthase / phosphatidylethanolamine phospholipase C: 123867174.
- Sphingosine => N-Acylsphingosine. Acyl-CoA + Sphingosine <=> CoA + N-Acylsphingosine (R01496, EC 2.3.1.291). Catalysed by sphingoid base N-palmitoyltransferase: 123871131, 123871132.
- Glucosylceramide => N-Acylsphingosine. Glucosylceramide + H2O <=> D-Glucose + N-Acylsphingosine (R01498, EC 3.2.1.45). Catalysed by glucosylceramidase: 123866190; non-lysosomal glucosylceramidase: 123869958.
- Gangliotriaosylceramide-II3 sulfate => Lactosylceramide sulfate. Gangliotriaosylceramide-II3 sulfate + H2O <=> Lactosylceramide sulfate + N-Acetyl-D-galactosamine (R12963, EC 3.2.1.52). Catalysed by hexosaminidase: Hexo2 (123868295), Hexo1 (123869918), 123875530, 123875531.
- Sphingosine 1-phosphate => Sphingosine. Sphingosine 1-phosphate + H2O <=> Sphingosine + Orthophosphate (R06521, EC 3.1.3.4). Catalysed by phospholipid phosphatase: 123875747, 123875751, 123875756, 123876012, 123876013, 123876014; sphingosine-1-phosphate phosphatase 1: 123869851.
- Globoside => alpha-D-Galactosyl-(1->4)-beta-D-galactosyl-(1->4)-beta-D-glucosyl-(1<->1)-ceramide. alpha-D-Galactosyl-(1->4)-beta-D-galactosyl-(1->4)-beta-D-glucosyl-(1<->1)-ceramide + N-Acetyl-D-galactosamine <=> Globoside + H2O (R04184, EC 3.2.1.52). Catalysed by hexosaminidase: Hexo2, Hexo1, 123875530, 123875531.
- N-Acetyl-D-galactosaminyl-(N-acetylneuraminyl)-D-galactosyl-D-glucosylceramide => GM3. N-Acetyl-D-galactosaminyl-(N-acetylneuraminyl)-D-galactosyl-D-glucosylceramide + H2O <=> GM3 + N-Acetyl-D-galactosamine (R04586, EC 3.2.1.52). Catalysed by hexosaminidase: Hexo2, Hexo1, 123875530, 123875531.
- GA2 => Lactosylceramide. GA2 + H2O <=> Lactosylceramide + N-Acetyl-D-galactosamine (R03492, EC 3.2.1.52). Catalysed by hexosaminidase: Hexo2, Hexo1, 123875530, 123875531.
- D-Glucosylsphingosine => Sphingosine. D-Glucosylsphingosine + H2O <=> D-Glucose + Sphingosine (R13178, EC 3.2.1.45). Catalysed by glucosylceramidase: 123866190; non-lysosomal glucosylceramidase: 123869958.

[Other genes on the map]
- Sap-r (123869274): prosaposin [K12382]

[Modules complete in this genome]
- Sphingosine biosynthesis (M00099)
- Sphingosine degradation (M00100)
- Ceramide biosynthesis (M00094)
